MapMan bin: Photosynthesis > photophosphorylation > cytochrome b6/f complex > component PetN
Species: Physcomitrium patens
Database: MapMan bin assignment (PLAZA 5.0)
Identifier: 1.1.2.8
Parent bin: Photosynthesis > photophosphorylation > cytochrome b6/f complex

Genes assigned to this bin (1):
- petN (cytochrome b6/f subunit N)
